A KEGG organism pathway
Organism: Planctopirus limnophila (Prokaryotes > Bacteria > Planctomycetota > Planctopirus)
The steps and any description are KEGG's general ones. This genome's genes are matched to them by orthology.

## Reaction sequence 1
1. Glycine + Lipoylprotein <=> [Protein]-S8-aminomethyldihydrolipoyllysine + CO2 (R03425, EC 1.4.4.2). Catalysed by glycine cleavage system P protein (glycine dehydrogenase) subunit 1: Plim_2595; glycine cleavage system P protein (glycine dehydrogenase) subunit 2: Plim_2596.
2. [Protein]-S8-aminomethyldihydrolipoyllysine + Tetrahydrofolate <=> Dihydrolipoylprotein + 5,10-Methylenetetrahydrofolate + Ammonia (R04125, EC 2.1.2.10). Catalysed by glycine cleavage system T protein (aminomethyltransferase): Plim_2455.
3. Dihydrolipoylprotein => Lipoylprotein. Dihydrolipoylprotein + NAD+ <=> Lipoylprotein + NADH + H+ (R03815, EC 1.8.1.4). Catalysed by dihydrolipoyl dehydrogenase: Plim_3309.
4. From the substrate of step 2: Glycine + Tetrahydrofolate => Ammonia + 5,10-Methylenetetrahydrofolate. Glycine + Tetrahydrofolate + NAD+ <=> 5,10-Methylenetetrahydrofolate + Ammonia + CO2 + NADH + H+ (R01221, EC 1.4.1.27). Catalysed by glycine cleavage system P protein (glycine dehydrogenase) subunit 1: Plim_2595; glycine cleavage system P protein (glycine dehydrogenase) subunit 2: Plim_2596; dihydrolipoyl dehydrogenase: Plim_3309; glycine cleavage system T protein (aminomethyltransferase): Plim_2455; glycine cleavage system H protein: Plim_2594, Plim_3311.

## Reaction sequence 2 (genes listed for only part of it)
1. L-Aspartate => 4-Phospho-L-aspartate. ATP + L-Aspartate <=> ADP + 4-Phospho-L-aspartate (R00480, EC 2.7.2.4). Catalysed by aspartate kinase: Plim_1425.
2. 4-Phospho-L-aspartate => L-Aspartate 4-semialdehyde. L-Aspartate 4-semialdehyde + Orthophosphate + NADP+ <=> 4-Phospho-L-aspartate + NADPH + H+ (R02291, EC 1.2.1.11). Catalysed by aspartate-semialdehyde dehydrogenase: Plim_1776.
3. L-Aspartate 4-semialdehyde <=> L-Homoserine. L-Homoserine + NAD+ <=> L-Aspartate 4-semialdehyde + NADH + H+ (R01773, EC 1.1.1.3). Catalysed by homoserine dehydrogenase: Plim_2809. Alternatively: L-Homoserine + NADP+ <=> L-Aspartate 4-semialdehyde + NADPH + H+ (R01775, EC 1.1.1.3). Catalysed by homoserine dehydrogenase: Plim_2809.
4. L-Homoserine => O-Phospho-L-homoserine. Reaction R01771. No gene is listed for this step.
5. O-Phospho-L-homoserine => L-Threonine. O-Phospho-L-homoserine + H2O <=> L-Threonine + Orthophosphate (R01466, EC 4.2.3.1). Catalysed by threonine synthase: Plim_2963.

## Reaction sequence 3 (genes listed for only part of it)
1. 3-Phospho-D-glycerate <=> 3-Phosphonooxypyruvate. 3-Phospho-D-glycerate + NAD+ <=> 3-Phosphonooxypyruvate + NADH + H+ (R01513, EC 1.1.1.95). Catalysed by D-3-phosphoglycerate dehydrogenase / 2-oxoglutarate reductase: Plim_1680, Plim_2827.
2. 3-Phosphonooxypyruvate <=> O-Phospho-L-serine. O-Phospho-L-serine + 2-Oxoglutarate <=> 3-Phosphonooxypyruvate + L-Glutamate (R04173, EC 2.6.1.52). Catalysed by phosphoserine aminotransferase: Plim_1744.
3. O-Phospho-L-serine => L-Serine. Reaction R00582. No gene is listed for this step.

## Further reactions
Glycine <=> L-Serine. 5,10-Methylenetetrahydrofolate + Glycine + H2O <=> Tetrahydrofolate + L-Serine (R00945, EC 2.1.2.1). Catalysed by glycine hydroxymethyltransferase: Plim_2187.
L-Serine => Pyruvate. L-Serine <=> Pyruvate + Ammonia (R00220, EC 4.3.1.17, 4.3.1.19). Catalysed by L-serine dehydratase: Plim_0116; threonine dehydratase: Plim_1722.
L-Threonine <=> Glycine. L-Threonine <=> Glycine + Acetaldehyde (R00751, EC 4.1.2.48). Catalysed by threonine aldolase: Plim_2168.
Glycine <=> L-2-Amino-3-oxobutanoic acid. Acetyl-CoA + Glycine <=> CoA + L-2-Amino-3-oxobutanoic acid (R00371, EC 2.3.1.29). Catalysed by glycine C-acetyltransferase: Plim_2077.
Aminoacetone => Methylglyoxal. Aminoacetone + H2O + Oxygen <=> Methylglyoxal + Ammonia + Hydrogen peroxide (R02529, EC 1.4.3.4). Catalysed by monoamine oxidase: Plim_2381.
Glycine <=> L-Allothreonine. L-Allothreonine <=> Glycine + Acetaldehyde (R06171, EC 4.1.2.48). Catalysed by threonine aldolase: Plim_2168.
L-Threonine => 2-Oxobutanoate. L-Threonine <=> 2-Oxobutanoate + Ammonia (R00996, EC 4.3.1.19). Catalysed by threonine dehydratase: Plim_1722.
L-Threonine => L-2-Amino-3-oxobutanoic acid. L-Threonine + NAD+ <=> L-2-Amino-3-oxobutanoic acid + NADH + H+ (R01465, EC 1.1.1.103). Catalysed by threonine 3-dehydrogenase: Plim_2076.
L-Serine => L-Tryptophan. L-Serine + Indoleglycerol phosphate <=> L-Tryptophan + D-Glyceraldehyde 3-phosphate + H2O (R02722, EC 4.2.1.20). Catalysed by tryptophan synthase alpha chain: Plim_3190; tryptophan synthase beta chain: Plim_3191.
D-Glycerate => 2-Phospho-D-glycerate. D-Glycerate + ATP <=> 2-Phospho-D-glycerate + ADP (R08572, EC 2.7.1.165). Catalysed by glycerate 2-kinase: Plim_1831.
2-Phospho-D-glycerate <=> 3-Phospho-D-glycerate (R01518, EC 5.4.2.12). Catalysed by 2,3-bisphosphoglycerate-independent phosphoglycerate mutase: Plim_0308, Plim_0773.

This pathway is Glycine, serine and threonine metabolism - Planctopirus limnophila.
KEGG pathway plm00260
Class: Metabolism > Amino acid metabolism

## Modules complete in this genome
Glycine cleavage system (M00621)
